Organism: Saccharobesus litoralis CCB-QB4, genome GCF_003063625.1 (Gammaproteobacteria); 8 of 9 orthologous groups of one pathway present.

- SecA, Preprotein translocase subunit SecA (COG0653): C2869_RS12810 (WP_108603313.1, 660 aa), C2869_RS21060 (WP_108604784.1, 902 aa)
- SecB, Preprotein translocase subunit SecB (COG1952): C2869_RS08750 (WP_108602572.1, 167 aa), C2869_RS22580 (WP_199915634.1, 140 aa)
- SecE, Preprotein translocase subunit SecE (COG0690): C2869_RS09875 (WP_108602773.1, 126 aa)
- SecG, Protein translocase subunit SecG (COG1314): C2869_RS11835 (WP_108603129.1, 114 aa)
- SecY, Preprotein translocase subunit SecY (COG0201): C2869_RS20230 (WP_108604632.1, 442 aa)
- Srp, Signal recognition particle GTPase Srp/Ffh (COG0541): C2869_RS17110 (WP_108604103.1, 492 aa)
- FtsY, Signal recognition particle GTPase FtsY (COG0552): C2869_RS09080 (WP_108602636.1, 448 aa)
- YidC, Membrane protein insertase Oxa1/YidC/SpoIIIJ (COG0706): C2869_RS08050 (WP_108602445.1, 546 aa)
Not found in this genome: Oxa1 (COG1422)

Pathway or system: Sec pathway.
